Lysine biosynthesis in Adiantum capillus-veneris
Subsystem of Model Exported from COBRA Toolbox (emilpaulitz/PCM), a genome-scale metabolic model of Adiantum capillus-veneris. It holds 6 reactions.

- Adenosine 5-triphosphate + Aspartate -> Adenosine 5-diphosphate + Aspartyl-4-phosphate in the chloroplast. ATP:L-aspartate 4-phosphotransferase (EC 2.7.2.4), no gene assigned.
- NADP+ + Orthophosphate + Aspartate 4-semialdehyde <-> NADPH + H+, proton + Aspartyl-4-phosphate in the chloroplast. L-Aspartate-4-semialdehyde:NADP+ oxidoreductase (phosphorylating) (EC 1.2.1.11), no gene assigned.
- NAD+ + Homoserine <-> NADH + H+, proton + Aspartate 4-semialdehyde in the chloroplast. L-Homoserine:NAD+ oxidoreductase (EC 1.1.1.3), no gene assigned.
- H2O, water + NADP+ + 2,3,4,5-Tetrahydrodipicolinate <-> NADPH + H+, proton + (2S,4S)-4-Hydroxy-2,3,4,5-tetrahydrodipicolinate in the chloroplast. 2,3,4,5-tetrahydrodipicolinate:NADP+ 4-oxidoreductase (EC 1.17.1.8), no gene assigned.
- alpha-Ketoglutarate, 2-Oxoglutarate + Diaminopimelate <-> H2O, water + Glutamate + H+, proton + 2,3,4,5-Tetrahydrodipicolinate in the chloroplast. LL-2,6-diaminoheptanedioate:2-oxoglutarate aminotransferase (EC 2.6.1.83), no gene assigned.
- Diaminopimelate <-> meso-Diaminopimelate in the chloroplast. LL-2,6-Diaminoheptanedioate 2-epimerase (EC 5.1.1.7), no gene assigned.